EMBL GEMs Corynebacterium aquilae DSM 44791 S 613: Fatty Acid Degradation
Organism: Corynebacterium aquilae DSM 44791 S 613
3 reactions and 3 genes.
The model file names no subsystems; reactions are grouped by the subsystem or pathway that their identifiers have in BiGG, VMH, KEGG or MetaCyc, so a group may be only a fragment of its pathway.

1. Acyl-CoA dehydrogenase (butanoyl-CoA), EC 1.3.99.2
   Crotonoyl-CoA + H+ + NADH -> Butanoyl-CoA + NAD+  (cytosol)
   Genes: WP_075725137.1

2. Acyl-CoA dehydrogenase (hexanoyl-CoA), EC 1.3.1.44
   H+ + Trans-Hex-2-enoyl-CoA + NADH -> Hexanoyl-CoA (n-C6:0CoA) + NAD+  (cytosol)
   Genes: WP_075725137.1

3. Fatty acid  CoA ligase  tetradecanoate
   ATP + CoA + Tetradecanoate (n-C14:0) -> AMP + Diphosphate + Tetradecanoyl-CoA (n-C14:0CoA)  (cytosol)
   Genes: WP_075724542.1 or WP_075727323.1